One subsystem of AGORA2 Lachnospira multipara ATCC 19207, a genome-scale metabolic model of Lachnospira multipara ATCC 19207, version 2.01: 4 reactions and 6 genes.
Reactions are grouped by the subsystem they have in other AGORA2 strains.

1. UTP-glucose-1-phosphate uridylyltransferase (irreversible), EC 2.7.7.64, 2.7.7.9
   D-Glucose 1-phosphate + H+ + UTP => Diphosphate + UDPglucose  (cytoplasm)

2. UDPglucose 4-Epimerase, EC 5.1.3.2
   UDPglucose <=> UDP-D-galactose(2-)  (cytoplasm)
   Genes: g.209041.CDS.2376 or g.209041.CDS.368 or g.209041.CDS.2000

3. b-galactosidase, EC 3.2.1.23
   H2O + Lactose => D-Galactose + D-glucose  (cytoplasm)
   Genes: g.209041.CDS.2281 or g.209041.CDS.210 or g.209041.CDS.210 or g.209041.CDS.2281

4. Galactokinase, EC 2.7.1.6
   ATP + D-Galactose => ADP + D-galactopyranose 1-phosphate + H+  (cytoplasm)
   Genes: g.209041.CDS.153

Subsystem: Galactose metabolism